EMBL GEMs Pseudonocardia thermophila DSM 43832: Vitamins and Cofactor Biosynthesis
Organism: Pseudonocardia thermophila DSM 43832
7 reactions and 5 genes.
The model file names no subsystems; reactions are grouped by the subsystem or pathway that their identifiers have in BiGG, VMH, KEGG or MetaCyc, so a group may be only a fragment of its pathway.

reaction | equation | compartment | EC | gene rule | PMID
Acyl Carrier Protein Synthase | CoA + H2O => 2 H+ + Pantetheine 4'-phosphate + Adenosine 3',5'-bisphosphate | cytosol | 3.6.1.- | WP_073457535.1 | -
Hydroxymethylpyrimidine kinase (CTP) | 4-Amino-5-hydroxymethyl-2-methylpyrimidine + CTP => 4-Amino-2-methyl-5-phosphomethylpyrimidine + CDP + H+ | cytosol | - | WP_073456437.1 | -
Hydroxymethylpyrimidine kinase (UTP) | 4-Amino-5-hydroxymethyl-2-methylpyrimidine + UTP => 4-Amino-2-methyl-5-phosphomethylpyrimidine + H+ + UDP | cytosol | - | WP_073456437.1 | -
Hydroxymethylpyrimidine kinase (GTP) | 4-Amino-5-hydroxymethyl-2-methylpyrimidine + GTP => 4-Amino-2-methyl-5-phosphomethylpyrimidine + GDP + H+ | cytosol | - | WP_073456437.1 | -
2C-methyl-D-erythritol 2,4 cyclodiphosphate dehydratase | 2-C-methyl-D-erythritol 2,4-cyclodiphosphate + H+ + Ferredoxin (reduced form 4:2) => 1-hydroxy-2-methyl-2-(E)-butenyl 4-diphosphate + H2O + Ferredoxin (oxidized form 4:2) | cytosol | - | WP_073459802.1 | -
5,10-methylenetetrahydrofolate reductase (FADH2) | FADH2 + H+ + 5,10-Methylenetetrahydrofolate => 5-Methyltetrahydrofolate + FAD | cytosol | 1.7.99.5 | WP_073457738.1 | -
Phosphopantothenate-cysteine ligase | D-4'-Phosphopantothenate + CTP + L-Cysteine => N-((R)-4-Phosphopantothenoyl)-L-cysteine + CDP + H+ + Phosphate | cytosol | 6.3.2.5 | WP_073454857.1 | -

Genes: WP_073457535.1, WP_073456437.1, WP_073459802.1, WP_073457738.1, WP_073454857.1